One subsystem of EMBL GEMs Pseudomonas indica NBRC 103045, a genome-scale metabolic model of Pseudomonas indica NBRC 103045: 3 reactions and 6 genes.
The model file names no subsystems; reactions are grouped by the subsystem or pathway that their identifiers have in BiGG, VMH, KEGG or MetaCyc, so a group may be only a fragment of its pathway.

1. Glycerol-3-phosphate dehydrogenase (FAD), EC 1.1.99.5
   FAD + Glycerol 3-phosphate => Dihydroxyacetone phosphate + FADH2  (cytosol)
   Genes: WP_084334066.1 or WP_084334413.1

2. Inositol 2-dehydrogenase, EC 1.1.1.18
   Myo-Inositol + NAD+ => H+ + NADH + 2-Inosose  (cytosol)
   Genes: WP_084337732.1

3. 3-oxoacid CoA-transferase (Succinyl-CoA: acetoacetate), EC 2.8.3.5
   Acetoacetate + Succinyl-CoA => Acetoacetyl-CoA + Succinate  (cytosol)
   Genes: WP_084333356.1 or WP_084339101.1 or WP_084339102.1 or (WP_084339101.1 and WP_084339102.1)

Genes: WP_084334066.1, WP_084334413.1, WP_084337732.1, WP_084333356.1, WP_084339101.1, WP_084339102.1

Subsystem: Central Metabolism